L-serine biosynthesis in Helianthus annuus

Class: Amino-acid biosynthesis. Proteins placed by automatic annotation (unreviewed entries).

Sub-pathway: L-serine from 3-phospho-D-glycerate
Step 1 of 3: phosphoglycerate dehydrogenase (EC 1.1.1.95). Genes: SERA (HannXRQ_Chr16g0510111, A0A251RY43), EDA9 (HannXRQ_Chr10g0301601, A0A251TM90), PGDH (HannXRQ_Chr04g0094161, A0A251UU50)
  (2R)-3-phosphoglycerate + NAD(+) = 3-phosphooxypyruvate + NADH + H(+) [RHEA:12641]
Step 3 of 3: phosphoserine phosphatase (EC 3.1.3.3). Genes: PSP (HannXRQ_Chr09g0270221, A0A251TYV9)
  O-phospho-L-serine + H2O = L-serine + phosphate [RHEA:21208]
